Dnal4
Organism: Mus musculus (translated from human by orthology)
Evidence: text mining, prediction, high-throughput screens or automatic expansion of pathway diagrams; not curated as such by hand
Identifier: Q9DCM4
Protein name: Dynein axonemal light chain 4

Text-mined or predicted regulation:
Transcription factors without a cited paper, each regulates transcription of Dnal4: Cebpa, Ets1, Fos, Mitf, Tfap2c [PAZAR, DoRothEA confidence D]; Cebpz, Foxj2, Nfyb [ReMap, DoRothEA confidence D]; Ep300 [ENCODE-distal]